One subsystem of EMBL GEMs Rhodococcus maanshanensis NBRC 100610, a genome-scale metabolic model of Rhodococcus maanshanensis NBRC 100610: 14 reactions and 25 genes.
The model file names no subsystems; reactions are grouped by the subsystem or pathway that their identifiers have in BiGG, VMH, KEGG or MetaCyc, so a group may be only a fragment of its pathway.

- CoA + S Succinyldihydrolipoamide -> Succinyl-CoA + Dihydrolipoamide in the cytosol. Oxoglutarate dehydrogenase (dihydrolipoamide S-succinyltransferase) (EC 2.3.1.61), encoded by WP_072753835.1.
- ATP + CoA + Succinate <-> ADP + Phosphate + Succinyl-CoA in the cytosol. Succinyl-CoA synthetase (ADP-forming) (EC 6.2.1.5), encoded by WP_027500847.1 and WP_027500848.1.
- FADH2 + Fumarate -> FAD + Succinate in the cytosol. FRD (EC 1.3.5.1), encoded by WP_072752006.1 and WP_072752008.1 and WP_072752010.1 and WP_072752012.1.
- 2-Demethylmenaquinol 8 + Fumarate -> 2-Demethylmenaquinone 8 + Succinate in the cytosol. Fumarate reductase (EC 1.3.99.1), encoded by (WP_027500269.1 and WP_027500271.1 and WP_072753666.1 and WP_072753667.1) or (WP_027500269.1 and WP_072751584.1 and WP_072753666.1 and WP_072753667.1) or (WP_027500269.1 and WP_072751585.1 and WP_072753666.1 and WP_072753667.1).
- Fumarate + H2O <-> L-Malate in the cytosol. Fumarase (EC 4.2.1.2), encoded by WP_072749543.1 or WP_072749681.1.
- L-Malate + Ubiquinone-8 -> Oxaloacetate + Ubiquinol-8 in the cytosol. Malate dehydrogenase (ubiquinone 8 as acceptor), encoded by WP_072752671.1.
- Acetyl-CoA + H2O + Oxaloacetate -> Citrate + CoA + H+ in the cytosol. Citrate synthase (EC 2.3.3.3), encoded by WP_027500950.1 or WP_072750134.1 or WP_072751445.1 or WP_072753189.1.
- Citrate <-> Isocitrate in the cytosol. Aconitase (EC 4.2.1.3), encoded by WP_072751983.1.
- Isocitrate + NADP+ <-> 2-Oxoglutarate + CO2 + NADPH in the cytosol. Isocitrate dehydrogenase (NADP) (EC 1.1.1.42), encoded by WP_072753691.1.
- 2-Oxoglutarate + H+ -> CO2 + Succinic semialdehyde in the cytosol. 2 oxoglutarate decarboxylase (EC 4.1.1.71), encoded by WP_072754295.1.
- Citrate -> Acetate + Oxaloacetate in the cytosol. Citrate lyase (EC 4.1.3.6), encoded by WP_072750918.1.
- L-Malate + Menaquinone 8 -> Menaquinol 8 + Oxaloacetate in the cytosol. Malate dehydrogenase (menaquinone 8 as acceptor), encoded by WP_072752671.1.
- Fumarate + Menaquinol 8 -> Menaquinone 8 + Succinate in the cytosol. Fumarate reductase, encoded by (WP_027500269.1 and WP_027500271.1 and WP_072753666.1 and WP_072753667.1) or (WP_027500269.1 and WP_072751584.1 and WP_072753666.1 and WP_072753667.1) or (WP_027500269.1 and WP_072751585.1 and WP_072753666.1 and WP_072753667.1).
- FADH2 + Fumarate -> FAD + Succinate in the cytosol. Succinate dehydrogenase (EC 1.3.5.1), encoded by WP_072749886.1 or (WP_027500269.1 and WP_027500271.1 and WP_072753666.1 and WP_072753667.1) or (WP_027500269.1 and WP_072751584.1 and WP_072753666.1 and WP_072753667.1) or (WP_027500269.1 and WP_072751585.1 and WP_072753666.1 and WP_072753667.1).

Subsystem: Citric Acid Cycle